Organism: Colobus angolensis palliatus. Proteins placed by automatic annotation (unreviewed entries).

Sub-pathway: pyridoxal 5'-phosphate from pyridoxal
Step 1 of 1: pyridoxal kinase (EC 2.7.1.35). Genes: ENSCANG00000043604.1 (A0A2K5KFI2)
  pyridoxal + ATP = pyridoxal 5'-phosphate + ADP + H(+) [RHEA:10224]
  pyridoxamine + ATP = pyridoxamine 5'-phosphate + ADP + H(+) [RHEA:25104]
  pyridoxine + ATP = pyridoxine 5'-phosphate + ADP + H(+) [RHEA:25108]
Step 1 of 1: pyridoxal kinase (EC 2.7.1.35). Genes: ENSCANG00000043604.1 (A0A2K5KFI4)
  pyridoxal + ATP = pyridoxal 5'-phosphate + ADP + H(+) [RHEA:10224]
  pyridoxine + ATP = pyridoxine 5'-phosphate + ADP + H(+) [RHEA:25108]
  pyridoxamine + ATP = pyridoxamine 5'-phosphate + ADP + H(+) [RHEA:25104]

Sub-pathway: pyridoxal 5'-phosphate from pyridoxine 5'-phosphate
Step 1 of 1: pyridoxal 5'-phosphate synthase (EC 1.4.3.5). Genes: ENSCANG00000029257.1 (A0A2K5I561)
  pyridoxine 5'-phosphate + O2 = pyridoxal 5'-phosphate + H2O2 [RHEA:15149]
  pyridoxamine 5'-phosphate + O2 + H2O = pyridoxal 5'-phosphate + H2O2 + NH4(+) [RHEA:15817]

Pathway: pyridoxal 5'-phosphate salvage (cofactor metabolism) in Colobus angolensis palliatus.
